Archaella in Natronosalvus vescus CGA3

Genome GCF_023973145.1 (Euryarchaeota); 5 of 14 orthologous groups present.

- ArlJ, Archaellum membrane component ArlJ/FlaJ (COG1955): NGM68_RS02520 (WP_252700077.1, 687 aa), NGM68_RS06980 (WP_252700927.1, 695 aa)
- ArlG, Archaellum component ArlG, ArlG/FlaF/FlaG flagellin family (COG3354): NGM68_RS01120 (WP_252699826.1, 51 aa)
- AbfR1, Transcriptional regulator of archaellar biosynthesis/biofilm formation AfbR (COG3355): NGM68_RS01920 (WP_252699973.1, 128 aa), NGM68_RS03900 (WP_252700341.1, 116 aa), NGM68_RS13240 (WP_252698713.1, 134 aa), NGM68_RS13280 (WP_252698721.1, 128 aa), NGM68_RS17700 (WP_252699540.1, 241 aa)
- ArnR, Transcriptional regulator of archaellar expression ArnR (COG4742): NGM68_RS02230 (WP_252700027.1, 262 aa), NGM68_RS09145 (WP_252701329.1, 274 aa), NGM68_RS09380 (WP_252697827.1, 258 aa), NGM68_RS09415 (WP_252697834.1, 261 aa), NGM68_RS11445 (WP_252698260.1, 276 aa), NGM68_RS16960 (WP_252699402.1, 269 aa), NGM68_RS18065 (WP_252699607.1, 251 aa)
- TbsP, Regulator of haloarchaeal motility, adhesion and cell morphology (COG6084): NGM68_RS15105 (WP_252699063.1, 272 aa)
Not found in this genome: ArlA (COG1681), ArlH (COG2874), ArlD (COG3351), ArlC (COG3352), ArlF (COG3353), ArlK (COG6082), ArlX (COG6090), CheF (COG2469), EarA (COG3373)
